Organism: Marinobacter persicus. Proteins placed by automatic annotation (unreviewed entries).

Sub-pathway: agmatine from L-arginine
Step 1 of 1: arginine decarboxylase (EC 4.1.1.19). Genes: speA (SAMN05216429_104208, A0A1I3T5U7)
  L-arginine + H(+) = agmatine + CO2 [RHEA:17641]

Pathway: agmatine biosynthesis (amine and polyamine biosynthesis) in Marinobacter persicus.
